One subsystem of Path2Models BMID000000140930, a genome-scale metabolic model of Volvox carteri f. nagariensis: 6 reactions and 2 genes.
The model assigns no subsystems; reactions are grouped by the KEGG pathway of their KEGG reaction, so a group may be only a fragment of its pathway. Arrows are two-way because the pipeline did not curate directions.

reaction | equation | compartment | EC | gene rule | PMID
1-methylxanthine:oxygen oxidoreductase | hydrogen peroxide + 1-methyluric acid <-> 1-methyl-7H-xanthine + H2O + dioxygen | intracellular | 1.17.3.2 | VOLCADRAFT_63971 | -
R07981 | 2 H2O + 1,3,7-trimethyluric acid + dioxygen <-> CO(2) + hydrogen peroxide + 3,6,8-Trimethylallantoin | intracellular | 1.7.3.3 | VOLCADRAFT_73602 | -
3,7-dimethylxanthine:oxygen oxidoreductase | H2O + dioxygen + theobromine <-> hydrogen peroxide + 3,7-dimethyluric acid | intracellular | 1.17.3.2 | VOLCADRAFT_63971 | -
7-methylxanthine:oxygen oxidoreductase | H2O + dioxygen + 7-methylxanthine <-> hydrogen peroxide + 7-methylurate | intracellular | 1.17.3.2 | VOLCADRAFT_63971 | -
1,7-dimethylxanthine:oxygen oxidoreductase | H2O + dioxygen + 1,7-dimethylxanthine <-> hydrogen peroxide + 1,7-dimethyluric acid | intracellular | 1.17.3.2 | VOLCADRAFT_63971 | -
R07945 | 1,7-dimethylxanthine <-> 1,7-dimethyluric acid | intracellular | 1.14.14.1 | VOLCADRAFT_63971 | -

Subsystem: Caffeine metabolism